Dimethylallyl diphosphate biosynthesis in Sphingopyxis alaskensis RB2256

Class: Isoprenoid biosynthesis. Proteins placed by automatic annotation (unreviewed entries).

Sub-pathway: dimethylallyl diphosphate from (2E)-4-hydroxy-3-methylbutenyl diphosphate
Step 1 of 1: 4-hydroxy-3-methylbut-2-enyl diphosphate reductase (EC 1.17.7.4). Genes: ispH (Sala_1136, Q1GU20)
  isopentenyl diphosphate + 2 oxidized [2Fe-2S]-[ferredoxin] + H2O = (2E)-4-hydroxy-3-methylbut-2-enyl diphosphate + 2 reduced [2Fe-2S]-[ferredoxin] + 2 H(+) [RHEA:24488]
  dimethylallyl diphosphate + 2 oxidized [2Fe-2S]-[ferredoxin] + H2O = (2E)-4-hydroxy-3-methylbut-2-enyl diphosphate + 2 reduced [2Fe-2S]-[ferredoxin] + 2 H(+) [RHEA:24825]
